Arginine biosynthesis in Thiocystis violascens DSM 198

Genome GCF_000227745.2 (Gammaproteobacteria); 10 of 12 orthologous groups present.

- ArgA, N-acetylglutamate synthase (COG1246; EC 2.3.1.1): THIVI_RS17335 (WP_014779836.1, 447 aa)
- ArgJ, Glutamate N-acetyltransferase (ornithine transacetylase) (COG1364; EC 2.3.1.1;EC 2.3.1.35): THIVI_RS11160 (WP_014778701.1, 403 aa)
- ArgB, N-acetylglutamate kinase (COG0548; EC 2.7.2.8): THIVI_RS13190 (WP_014779067.1, 298 aa), THIVI_RS17335 (WP_014779836.1, 447 aa)
- ArgC, N-acetyl-gamma-glutamylphosphate reductase (COG0002; EC 1.2.1.38): THIVI_RS14945 (WP_041447640.1, 342 aa)
- ArgD, Acetylornithine aminotransferase (COG4992; EC 2.6.1.11;EC 2.6.1.17): THIVI_RS09055 (WP_041446911.1, 392 aa)
- ArgE, Acetylornithine deacetylase (COG0624; EC 3.5.1.16): THIVI_RS10720 (WP_014778615.1, 384 aa), THIVI_RS12655 (WP_014778988.1, 378 aa)
- CarA, Carbamoylphosphate synthase small subunit (COG0505; EC 6.3.5.5): THIVI_RS08565 (WP_014778205.1, 381 aa)
- CarB, Carbamoylphosphate synthase large subunit (COG0458; EC 6.3.5.5): THIVI_RS08560 (WP_014778204.1, 1069 aa)
- ArgF, Ornithine carbamoyltransferase (COG0078; EC 2.1.3.3): THIVI_RS09060 (WP_014778298.1, 308 aa)
- ArgG, Argininosuccinate synthase (COG0137; EC 6.3.4.5): THIVI_RS12950 (WP_014779021.1, 406 aa)
Not found in this genome: ArgD (COG0160), ArgH (COG0165)
